Organism: Clostridium sartagoforme. Proteins placed by automatic annotation (unreviewed entries).

Sub-pathway: (S)-dihydroorotate from bicarbonate
Step 1 of 3: carbamoyl-phosphate synthase (glutamine-hydrolyzing) (EC 6.3.5.5); glutaminase (EC 3.5.1.2). Genes: carA (E5347_14500, A0A4S2DIJ1)
  hydrogencarbonate + L-glutamine + 2 ATP + H2O = carbamoyl phosphate + L-glutamate + 2 ADP + phosphate + 2 H(+) [RHEA:18633]
  L-glutamine + H2O = L-glutamate + NH4(+) [RHEA:15889]
Step 1 of 3: carbamoyl-phosphate synthase (glutamine-hydrolyzing) (EC 6.3.5.5); carbamoyl-phosphate synthase (ammonia) (EC 6.3.4.16). Genes: carB (E5347_14495, A0A4V3RKQ6)
  hydrogencarbonate + L-glutamine + 2 ATP + H2O = carbamoyl phosphate + L-glutamate + 2 ADP + phosphate + 2 H(+) [RHEA:18633]
  hydrogencarbonate + NH4(+) + 2 ATP = carbamoyl phosphate + 2 ADP + phosphate + 2 H(+) [RHEA:18029]
Step 2 of 3: aspartate carbamoyltransferase (EC 2.1.3.2). Genes: pyrB (E5347_06960, A0A4V3RLP9)
  carbamoyl phosphate + L-aspartate = N-carbamoyl-L-aspartate + phosphate + H(+) [RHEA:20013]
Step 3 of 3: dihydroorotase (EC 3.5.2.3). Genes: pyrC (E5347_06950, A0A4S2DQ41)
  (S)-dihydroorotate + H2O = N-carbamoyl-L-aspartate + H(+) [RHEA:24296]

Sub-pathway: orotate from (S)-dihydroorotate (NAD(+) route)
Step 1 of 1: dihydroorotate dehydrogenase (NAD(+)) (EC 1.3.1.14). Genes: pyrD (E5347_06935, A0A4S2DQQ1)
  (S)-dihydroorotate + NAD(+) = orotate + NADH + H(+) [RHEA:13513]
  (S)-dihydroorotate + A = orotate + AH2 [RHEA:18073]

Sub-pathway: UMP from orotate
Step 1 of 2: orotate phosphoribosyltransferase (EC 2.4.2.10). Genes: pyrE (E5347_04845, A0A4S2DP22)
  orotidine 5'-phosphate + diphosphate = orotate + 5-phospho-alpha-D-ribose 1-diphosphate [RHEA:10380]
Step 2 of 2: orotidine-5'-phosphate decarboxylase (EC 4.1.1.23). Genes: pyrF (E5347_06945, A0A4S2DQ45)
  orotidine 5'-phosphate + H(+) = UMP + CO2 [RHEA:11596]

Not placed at a step:
Other members. Genes: pyrK (E5347_06940, A0A4S2DQ38)

Pathway: UMP biosynthesis via de novo pathway (pyrimidine metabolism) in Clostridium sartagoforme.
